One subsystem of EMBL GEMs Streptococcus henryi DSM 19005, a genome-scale metabolic model of Streptococcus henryi DSM 19005: 14 reactions and 11 genes.
The model file names no subsystems; reactions are grouped by the subsystem or pathway that their identifiers have in BiGG, VMH, KEGG or MetaCyc, so a group may be only a fragment of its pathway.

- H+ + 2 Pyruvate -> (S)-2-Acetolactate + CO2 in the cytosol. Acetolactate synthase (EC 2.2.1.6), encoded by WP_018164582.1 and WP_018164583.1.
- (R)-2,3-Dihydroxy-3-methylbutanoate -> 3-Methyl-2-oxobutanoate + H2O in the cytosol. Dihydroxy-acid dehydratase (2,3-dihydroxy-3-methylbutanoate) (EC 4.2.1.9), encoded by WP_018163758.1 or WP_018164581.1.
- 3-Methyl-2-oxobutanoate + Acetyl-CoA + H2O -> 3-Carboxy-3-hydroxy-4-methylpentanoate + CoA + H+ in the cytosol. 2-isopropylmalate synthase (EC 2.3.3.13), encoded by WP_018165018.1.
- 2-Isopropylmaleate + H2O <-> 3-Carboxy-3-hydroxy-4-methylpentanoate in the cytosol. 2-isopropylmalate hydratase (EC 4.2.1.33), encoded by WP_018165014.1 and WP_018165015.1.
- 2-Oxoglutarate + L-Valine <-> 3-Methyl-2-oxobutanoate + L-Glutamate in the cytosol. Valine transaminase (EC 2.6.1.6), encoded by WP_018165861.1.
- 2-Oxoglutarate + L-Isoleucine <-> (S)-3-Methyl-2-oxopentanoate + L-Glutamate in the cytosol. Isoleucine transaminase (EC 2.6.1.42), encoded by WP_018165861.1.
- 2-Oxoglutarate + L-Leucine <-> 4-Methyl-2-oxopentanoate + L-Glutamate in the cytosol. Leucine transaminase (EC 2.6.1.67), encoded by WP_018165861.1.
- 3-Carboxy-2-hydroxy-4-methylpentanoate + NAD+ -> 3-Carboxy-4-methyl-2-oxopentanoate + H+ + NADH in the cytosol. 3-isopropylmalate dehydrogenase (EC 1.1.1.85), encoded by WP_018165017.1.
- 3-Carboxy-4-methyl-2-oxopentanoate + H+ -> 4-Methyl-2-oxopentanoate + CO2 in the cytosol. 2-Oxo-4-methyl-3-carboxypentanoate decarboxylation (EC 1.1.1.85), encoded by WP_018165017.1 (can also be spontaneous).
- 3-Carboxy-2-hydroxy-4-methylpentanoate <-> 2-Isopropylmaleate + H2O in the cytosol. 3-isopropylmalate dehydratase (EC 4.2.1.33), encoded by WP_018165014.1 and WP_018165015.1.
- L-Threonine -> 2-Oxobutanoate + Ammonium in the cytosol. L-threonine deaminase (EC 4.3.1.19), encoded by WP_018164585.1.
- 2-Oxobutanoate + H+ + Pyruvate -> (S)-2-Aceto-2-hydroxybutanoate + CO2 in the cytosol. 2-aceto-2-hydroxybutanoate synthase (EC 2.2.1.6), encoded by WP_018164582.1 and WP_018164583.1.
- (S)-2-Aceto-2-hydroxybutanoate + H+ + NADPH <-> (R)-2,3-Dihydroxy-3-methylpentanoate + NADP+ in the cytosol. Ketol-acid reductoisomerase (2-Acetolactate) (EC 1.1.1.86), encoded by WP_018164584.1.
- (R)-2,3-Dihydroxy-3-methylpentanoate -> (S)-3-Methyl-2-oxopentanoate + H2O in the cytosol. Dihydroxy-acid dehydratase (2,3-dihydroxy-3-methylpentanoate) (EC 4.2.1.9), encoded by WP_018163758.1 or WP_018164581.1.

Genes: WP_018164582.1, WP_018164583.1, WP_018163758.1, WP_018164581.1, WP_018165861.1, WP_018165017.1, WP_018165014.1, WP_018165015.1, WP_018165018.1, WP_018164584.1, WP_018164585.1

Subsystem: Valine, leucine, and isoleucine metabolism